Organism: Phaseolus vulgaris
Source: PlantRegMap
Method: promoter motif matches that lie in conserved elements or pass the FunTFBS conservation filter

Targets with a functional binding site (FunTFBS) (28):
Phvul.001G085900 Phvul.001G098600 Phvul.003G000400 Phvul.003G220200 Phvul.003G292100 Phvul.004G057400 Phvul.004G106900 Phvul.004G161200 Phvul.004G174100 Phvul.005G016900 Phvul.005G045500 Phvul.005G099900 Phvul.006G087500 Phvul.006G120600 Phvul.006G219800 Phvul.007G136300 Phvul.007G142500 Phvul.007G269400 Phvul.008G201500 Phvul.009G050200 Phvul.009G190900 Phvul.009G195200 Phvul.011G048700 Phvul.011G079400 Phvul.011G145800
Phvul.011G169900 Phvul.011G188600 Phvul.011G207200

Targets with a motif in a conserved element (134):
Phvul.001G135000 Phvul.003G052800 Phvul.006G190300 Phvul.007G075400 Phvul.007G105400 Phvul.004G006400 Phvul.001G066900 Phvul.008G057000 Phvul.002G280700 Phvul.002G206500 Phvul.002G109500 Phvul.007G006500 Phvul.009G015700 Phvul.007G029800 Phvul.005G163600 Phvul.006G077100 Phvul.008G021300 Phvul.003G232600 Phvul.006G043200 Phvul.010G001800 Phvul.007G094700 Phvul.003G127500 Phvul.002G183700 Phvul.007G041600 Phvul.005G090700
Phvul.002G125100 Phvul.002G226900 Phvul.007G249900 Phvul.006G057700 Phvul.004G176600 Phvul.005G146900 Phvul.011G072400 Phvul.009G089800 Phvul.003G103400 Phvul.006G120800 Phvul.008G265000 Phvul.002G319900 Phvul.006G071600 Phvul.008G181500 Phvul.007G038700 Phvul.007G136800 Phvul.002G183300 Phvul.004G060800 Phvul.009G189500 Phvul.003G297000 Phvul.001G194900 Phvul.002G032000 Phvul.006G155400 Phvul.009G258300 Phvul.004G047000
Phvul.009G056500 Phvul.008G237400 Phvul.011G187800 Phvul.007G222800 Phvul.008G058000 Phvul.008G145000 Phvul.001G164100 Phvul.001G109500 Phvul.008G072700 Phvul.001G123800 Phvul.007G068800 Phvul.003G179800 Phvul.007G188700 Phvul.003G235400 Phvul.011G133300 Phvul.001G238000 Phvul.002G264700 Phvul.005G135600 Phvul.002G173000 Phvul.011G165200 Phvul.008G210700 Phvul.001G261300 Phvul.008G119300 Phvul.001G131300 Phvul.001G207400
Phvul.011G161500 Phvul.008G218800 Phvul.006G109700 Phvul.008G003600 Phvul.002G146300 Phvul.009G049500 Phvul.001G084100 Phvul.003G042300 Phvul.001G235200 Phvul.002G106900 Phvul.010G117900 Phvul.010G143200 Phvul.003G054900 Phvul.001G097400 Phvul.005G146800 Phvul.005G130100 Phvul.005G119500 Phvul.008G062400 Phvul.001G144100 Phvul.003G101900 Phvul.001G056400 Phvul.011G111000 Phvul.007G183400 Phvul.010G094400 Phvul.001G191800
Phvul.006G141500 Phvul.002G188300 Phvul.011G130800 Phvul.008G028700 Phvul.002G292800 Phvul.009G111200 Phvul.008G047600 Phvul.001G258800 Phvul.007G216200 Phvul.004G047100 Phvul.002G107900 Phvul.001G064900 Phvul.004G047200 Phvul.008G073700 Phvul.004G136400 Phvul.005G047400 Phvul.007G165800 Phvul.006G127900 Phvul.001G002600 Phvul.010G149700 Phvul.001G152800 Phvul.001G215900 Phvul.003G256800 Phvul.007G045200 Phvul.011G201500
Phvul.009G144500 Phvul.008G010300 Phvul.007G108200 Phvul.003G127400 Phvul.008G040800 Phvul.006G217200 Phvul.002G270600 Phvul.008G019400 Phvul.011G134100

Regulon: Phvul.007G071900 targets
